A KEGG organism pathway
Organism: Terriglobus roseus (Prokaryotes > Bacteria > Acidobacteriota > Terriglobus)
Derived from the reference map by orthology, which does not show that the pathway is active here.

[Reactions]
* Succinate semialdehyde => Succinate. Succinate semialdehyde + NAD+ + H2O <=> Succinate + NADH + H+ (R00713, EC 1.2.1.16). Catalysed by succinate-semialdehyde dehydrogenase / glutarate-semialdehyde dehydrogenase: Terro_0860.
* Succinate semialdehyde => Succinate. Succinate semialdehyde + NADP+ + H2O <=> Succinate + NADPH + H+ (R00714, EC 1.2.1.16, 1.2.1.79). Catalysed by succinate-semialdehyde dehydrogenase / glutarate-semialdehyde dehydrogenase: Terro_0860.
* L-Glutamate <=> Ammonia + 2-Oxoglutarate. L-Glutamate + NAD+ + H2O <=> 2-Oxoglutarate + Ammonia + NADH + H+ (R00243, EC 1.4.1.3). Catalysed by glutamate dehydrogenase (NAD(P)+): Terro_2787.
* L-Glutamate <=> Ammonia + 2-Oxoglutarate. L-Glutamate + NADP+ + H2O <=> 2-Oxoglutarate + Ammonia + NADPH + H+ (R00248, EC 1.4.1.3). Catalysed by glutamate dehydrogenase (NAD(P)+): Terro_2787.
* L-Glutamate => L-Glutamine. ATP + L-Glutamate + Ammonia <=> ADP + Orthophosphate + L-Glutamine (R00253, EC 6.3.1.2). Catalysed by glutamine synthetase: Terro_1807.
* L-Glutamine => Ammonia + L-Glutamate. L-Glutamine + H2O <=> L-Glutamate + Ammonia (R00256, EC 3.5.1.2, 6.3.5.5). Catalysed by glutaminase: Terro_2038, Terro_2405; carbamoyl-phosphate synthase large subunit: Terro_1987, Terro_2353; carbamoyl-phosphate synthase small subunit: Terro_1988, Terro_2354; phosphoribosylformylglycinamidine synthase subunit PurQ / glutaminase: Terro_1645.
* L-Glutamine => Carbamoyl phosphate. 2 ATP + L-Glutamine + HCO3- + H2O <=> 2 ADP + Orthophosphate + L-Glutamate + Carbamoyl phosphate (R00575, EC 6.3.5.5). Catalysed by carbamoyl-phosphate synthase large subunit: Terro_1987, Terro_2353; carbamoyl-phosphate synthase small subunit: Terro_1988, Terro_2354.
* L-Glutamine => D-Glucosamine 6-phosphate. L-Glutamine + D-Fructose 6-phosphate <=> L-Glutamate + D-Glucosamine 6-phosphate (R00768, EC 2.6.1.16). Catalysed by glutamine---fructose-6-phosphate transaminase (isomerizing): Terro_1236, Terro_2857, Terro_4045.
* L-Glutamine => 5-Phosphoribosylamine. 5-Phosphoribosylamine + Diphosphate + L-Glutamate <=> L-Glutamine + 5-Phospho-alpha-D-ribose 1-diphosphate + H2O (R01072, EC 2.4.2.14). Catalysed by amidophosphoribosyltransferase: Terro_4060.
* (S)-1-Pyrroline-5-carboxylate <=> L-Glutamate. (S)-1-Pyrroline-5-carboxylate + NAD+ + 2 H2O <=> L-Glutamate + NADH + H+ (R00707, EC 1.2.1.88). Catalysed by 1-pyrroline-5-carboxylate dehydrogenase: Terro_3390.
* (S)-1-Pyrroline-5-carboxylate <=> L-Glutamate. (S)-1-Pyrroline-5-carboxylate + NADP+ + 2 H2O <=> L-Glutamate + NADPH + H+ (R00708, EC 1.2.1.88). Catalysed by 1-pyrroline-5-carboxylate dehydrogenase: Terro_3390.
* L-Alanine <=> Pyruvate. L-Alanine + 2-Oxoglutarate <=> Pyruvate + L-Glutamate (R00258, EC 2.6.1.2). Catalysed by alanine-synthesizing transaminase: Terro_3862.
* Pyruvate => L-Alanine. L-Alanine + NAD+ + H2O <=> Pyruvate + Ammonia + NADH + H+ (R00396, EC 1.4.1.1). Catalysed by alanine dehydrogenase: Terro_3272.
* L-Aspartate <=> Oxaloacetate. L-Aspartate + 2-Oxoglutarate <=> Oxaloacetate + L-Glutamate (R00355, EC 2.6.1.1). Catalysed by aspartate aminotransferase: Terro_3792.
* L-Asparagine => L-Aspartate. L-Asparagine + H2O <=> L-Aspartate + Ammonia (R00485, EC 3.5.1.1). Catalysed by L-asparaginase: Terro_3763.
* L-Aspartate <=> D-Aspartate (R00491, EC 5.1.1.13). Catalysed by aspartate racemase: Terro_1760.
* L-Aspartate <=> L-Asparagine. ATP + L-Aspartate + L-Glutamine + H2O <=> AMP + Diphosphate + L-Asparagine + L-Glutamate (R00578, EC 6.3.5.4). Catalysed by asparagine synthase (glutamine-hydrolysing): Terro_1113, Terro_1932.
* L-Aspartate => N6-(1,2-Dicarboxyethyl)-AMP. GTP + IMP + L-Aspartate <=> GDP + Orthophosphate + N6-(1,2-Dicarboxyethyl)-AMP (R01135, EC 6.3.4.4). Catalysed by adenylosuccinate synthase: Terro_0313, Terro_4293.
* N6-(1,2-Dicarboxyethyl)-AMP => Fumarate. N6-(1,2-Dicarboxyethyl)-AMP <=> Fumarate + AMP (R01083, EC 4.3.2.2). Catalysed by adenylosuccinate lyase: Terro_1802.
* L-Aspartate => N-Carbamoyl-L-aspartate. Carbamoyl phosphate + L-Aspartate <=> Orthophosphate + N-Carbamoyl-L-aspartate (R01397, EC 2.1.3.2). Catalysed by aspartate carbamoyltransferase catalytic subunit: Terro_4118.
* L-Aspartate => N-(L-Arginino)succinate. ATP + L-Citrulline + L-Aspartate <=> AMP + Diphosphate + N-(L-Arginino)succinate (R01954, EC 6.3.4.5). Catalysed by argininosuccinate synthase: Terro_1708.
* N-(L-Arginino)succinate => Fumarate. N-(L-Arginino)succinate <=> Fumarate + L-Arginine (R01086, EC 4.3.2.1). Catalysed by argininosuccinate lyase: Terro_1707, Terro_4147.

Name of this pathway: Alanine, aspartate and glutamate metabolism - Terriglobus roseus
KEGG pathway trs00250
Class: Metabolism > Amino acid metabolism
